Nutrient uptake > metal homeostasis > iron > long-distance iron transport > metal chelator nicotianamine transporter (TCR)
Pisum sativum, MapMan bin assignment (PLAZA 5.0)

Identifier: 25.4.2.5.3
Parent bin: Nutrient uptake > metal homeostasis > iron > long-distance iron transport

Genes assigned to this bin (5):
Psat6g177600, Psat3g175880, Psat1g012080, Psat5g012640, Psat6g234600
